Fatty acid biosynthesis in Vigna angularis var. angularis

Class: Lipid metabolism. Proteins placed by automatic annotation (unreviewed entries).

Member: beta-ketoacyl-[acyl-carrier-protein] synthase III (EC 2.3.1.180). Genes: Vigan.04G118000 (VIGAN_04118000, A0A0S3RTM7)
  malonyl-[ACP] + acetyl-CoA + H(+) = 3-oxobutanoyl-[ACP] + CO2 + CoA [RHEA:12080]
Member: 3-oxoacyl-[acyl-carrier-protein] reductase (EC 1.1.1.100). Genes: Vigan.01G197800 (VIGAN_01197800, A0A0S3R178), Vigan.04G426600 (VIGAN_04426600, A0A0S3S185)
  a (3R)-hydroxyacyl-[ACP] + NADP(+) = a 3-oxoacyl-[ACP] + NADPH + H(+) [RHEA:17397]
Member: very-long-chain 3-oxoacyl-CoA synthase (EC 2.3.1.199). Genes: Vigan.01G440100 (VIGAN_01440100, A0A0S3R768), Vigan.02G006600 (VIGAN_02006600, A0A0S3RAS9), Vigan.02G068100 (VIGAN_02068100, A0A0S3RBQ5), Vigan.02G270400 (VIGAN_02270400, A0A0S3RH72), Vigan.02G335600 (VIGAN_02335600, A0A0S3RIN8), Vigan.03G281700 (VIGAN_03281700, A0A0S3RQ70), Vigan.05G011600 (VIGAN_05011600, A0A0S3S1Y7), Vigan.05G042700 (VIGAN_05042700, A0A0S3S2P5), Vigan.06G195300 (VIGAN_06195300, A0A0S3SCV6), Vigan.07G055100 (VIGAN_07055100, A0A0S3SGE7), Vigan.08G010700 (VIGAN_08010700, A0A0S3SLA8), Vigan.08G029000 (VIGAN_08029000, A0A0S3SLQ1), Vigan.08G072400 (VIGAN_08072400, A0A0S3SMS0), Vigan.08G145000 (VIGAN_08145000, A0A0S3SPT6), Vigan.08G366500 (VIGAN_08366500, A0A0S3SV03), Vigan.10G032700 (VIGAN_10032700, A0A0S3T1Z6), Vigan.11G093700 (VIGAN_11093700, A0A0S3T8Y0)
  a very-long-chain acyl-CoA + malonyl-CoA + H(+) = a very-long-chain 3-oxoacyl-CoA + CO2 + CoA [RHEA:32727]
Member: very-long-chain (3R)-3-hydroxyacyl-CoA dehydratase (EC 4.2.1.134). Genes: Vigan.01G288400 (VIGAN_01288400, A0A0S3R3D8), Vigan.06G197300 (VIGAN_06197300, A0A0S3SD01), Vigan.10G090200 (VIGAN_10090200, A0A0S3T3L9)
  a very-long-chain (3R)-3-hydroxyacyl-CoA = a very-long-chain (2E)-enoyl-CoA + H2O [RHEA:45812]
Other members. Genes: Vigan.04G067000 (VIGAN_04067000, A0A0S3RSC5), Vigan.11G054700 (VIGAN_11054700, A0A0S3T7W2), Vigan.11G053800 (VIGAN_11053800, A0A0S3T8U3)
